One subsystem of 2290935.3 (emmamglass/ProbioticsAndWomensHealth), a genome-scale metabolic model of Parabacteroides acidifaciens: 5 reactions and 4 genes.
The model file names no subsystems; reactions are grouped by the subsystem or pathway that their identifiers have in BiGG, VMH, KEGG or MetaCyc, so a group may be only a fragment of its pathway.
The model names genes by KEGG entries, such as pdi:BDI_3370. These are probably homologs, not this organism's own genes.

reaction | equation | compartment | EC | gene rule | PMID
Acetate Kinase (Ec:2.7.2.1) | Acetate + ATP ⇌ Acetylphosphate + ADP | cytosol | 2.7.2.1, 2.7.2.15 | pdi:BDI_3370 | -
Acetyl-Coa:Phosphate Acetyltransferase | Phosphate + Acetyl-CoA ⇌ CoA + Acetylphosphate | cytosol | 2.3.1.8 | parc:CI960_22940 | -
3-Sulfino-L-alanine carboxy-lyase | H+ + 3-Sulfinoalanine → Hypotaurine + CO2 | cytosol | 4.1.1.15, 4.1.1.29 | pdi:BDI_0821 | -
3-Sulfo-L-Alanine Carboxy-Lyase (Taurine-Forming) | L-Cysteate + H+ → CO2 + Taurine | cytosol | 4.1.1.-, 4.1.1.15, 4.1.1.29 | pdi:BDI_0821 | -
(5-L-Glutamyl)-Peptide:Taurine 5-Glutamyltransferase | Taurine + (5-L-Glutamyl)-peptide ⇌ 5-Glutamyl-taurine + Peptide | cytosol | 2.3.2.2 | abac:LuPra_05588 | -

Genes: pdi:BDI_3370, abac:LuPra_05588, pdi:BDI_0821, parc:CI960_22940

Subsystem: Taurine and hypotaurine metabolism